Predicted complex B4GALT6-GAL-GALP-GXYLT2 and others
Organism: Homo sapiens
Complex Portal accession: CPX-24252

Components:
GXYLT2 (Glucoside xylosyltransferase 2, UniProt A0PJZ3)
GAL (Galanin peptides, UniProt P22466)
GALP (Galanin-like peptide, UniProt Q9UBC7)
MGAT4C (Alpha-1,3-mannosyl-glycoprotein 4-beta-N-acetylglucosaminyltransferase C, UniProt Q9UBM8)
B4GALT6 (Beta-1,4-galactosyltransferase 6, UniProt Q9UBX8)

hu.MAP: huMAP3_10157.1
Evidence: machine learning method evidence used in automatic assertion (ECO:0008004)